Glycine biosynthesis in Leptospira idonii

Class: Amino-acid biosynthesis. Proteins placed by automatic annotation (unreviewed entries).

Sub-pathway: glycine from L-serine
Step 1 of 1: glycine hydroxymethyltransferase (EC 2.1.2.1). Genes: glyA (EHS15_06130, A0A4R9M1L0)
  (6R)-5,10-methylene-5,6,7,8-tetrahydrofolate + glycine + H2O = (6S)-5,6,7,8-tetrahydrofolate + L-serine [RHEA:15481]
